# Biotin metabolism - Christiangramia fulva
KEGG pathway grs00780
Organism: Christiangramia fulva (Prokaryotes > Bacteria > Bacteroidota > Christiangramia)
Projected from a reference pathway through KEGG orthologs, so not all of it need apply to this organism.
Class: Metabolism > Metabolism of cofactors and vitamins

Biotin (vitamin H or vitamin B7) is the essential cofactor of biotin-dependent carboxylases, such as pyruvate carboxylase and acetyl-CoA carboxylase. Mammals cannot synthesize biotin, while in bacteria, fungi, and plants it is synthesized from pimelate thioester through different pathways. In E. coli and many organisms, pimelate thioester is derived from malonyl-ACP. The pathway starts with the methylation to malonyl-ACP methyl ester, followed by the fatty acid chain elongation cycle to form pimeloyl-ACP methyl ester, which is then demethylated to form pimeloyl-ACP. Pimeloyl-ACP is converted to biotin through the final four steps in the biotin bicyclic ring assembly, which are conserved among biotin-producing organisms. In B. subtilis, biotin is derived from pimeloyl-ACP formed by oxidative cleavage of long-chain acyl-ACPs. Some bacteria synthesize biotin from pimeloyl-CoA derived from pimelate. Biotin is covalently attached to biotin-dependent carboxylase by biotin protein ligase, also known as holocarboxylase synthase in mammals, to form an active holocarboxylase. After degradation of the biotinylated carboxylase into biocytin, it is further degraded by biotinidase to release free biotin, which is recycled in holocarboxylase synthesis. Biotin is catabolized by beta-oxidation of the valeric acid side chain or oxidation of sulfur in the heterocyclic ring.

Biotin biosynthesis, pimeloyl-ACP/CoA => biotin (module M00123, complete in this genome)
1) Pimeloyl-[acyl-carrier protein] => 8-Amino-7-oxononanoate. Pimeloyl-[acyl-carrier protein] + L-Alanine <=> 8-Amino-7-oxononanoate + Acyl-carrier protein + CO2 (R10124, EC 2.3.1.47). Catalysed by 8-amino-7-oxononanoate synthase: C7S20_04140, C7S20_11110.
2) New starting compound: Pimeloyl-CoA => 8-Amino-7-oxononanoate. Pimeloyl-CoA + L-Alanine <=> 8-Amino-7-oxononanoate + CoA + CO2 (R03210, EC 2.3.1.47). Catalysed by 8-amino-7-oxononanoate synthase: C7S20_04140, C7S20_11110.
3) 8-Amino-7-oxononanoate => 7,8-Diaminononanoate. S-Adenosyl-L-methionine + 8-Amino-7-oxononanoate <=> S-Adenosyl-4-methylthio-2-oxobutanoate + 7,8-Diaminononanoate (R03231, EC 2.6.1.62). Catalysed by adenosylmethionine---8-amino-7-oxononanoate aminotransferase: bioA (C7S20_04130).
4) 7,8-Diaminononanoate => Dethiobiotin. ATP + 7,8-Diaminononanoate + CO2 <=> ADP + Orthophosphate + Dethiobiotin (R03182, EC 6.3.3.3). Catalysed by dethiobiotin synthetase: bioD (C7S20_04135).
5) Dethiobiotin => Biotin. Dethiobiotin + Sulfur donor + 2 S-Adenosyl-L-methionine + 2 e- + 2 H+ <=> Biotin + 2 L-Methionine + 2 5'-Deoxyadenosine (R01078, EC 2.8.1.6). Catalysed by biotin synthase: bioB (C7S20_04115).

Pimeloyl-ACP biosynthesis, BioC-BioH pathway, malonyl-ACP => pimeloyl-ACP (module M00572, partly present)
1) Malonyl-[acyl-carrier protein] => Malonyl-[acp] methyl ester. Reaction R09543. No gene is listed for this step.
2) Malonyl-[acp] methyl ester => 3-Ketoglutaryl-[acp] methyl ester. Malonyl-[acp] methyl ester + Malonyl-[acyl-carrier protein] <=> 3-Ketoglutaryl-[acp] methyl ester + CO2 + Acyl-carrier protein (R10115, EC 2.3.1.179, 2.3.1.41). Catalysed by 3-oxoacyl-[acyl-carrier-protein] synthase I: C7S20_14735, C7S20_14450; 3-oxoacyl-[acyl-carrier-protein] synthase II: fabF (C7S20_05165), C7S20_04120.
3) 3-Ketoglutaryl-[acp] methyl ester => 3-Hydroxyglutaryl-[acp] methyl ester. 3-Ketoglutaryl-[acp] methyl ester + NADPH + H+ <=> 3-Hydroxyglutaryl-[acp] methyl ester + NADP+ (R10116, EC 1.1.1.100). Catalysed by 3-oxoacyl-[acyl-carrier protein] reductase: fabG (C7S20_13505), C7S20_14385, C7S20_14755, C7S20_14120.
4) 3-Hydroxyglutaryl-[acp] methyl ester => Enoylglutaryl-[acp] methyl ester. 3-Hydroxyglutaryl-[acp] methyl ester <=> Enoylglutaryl-[acp] methyl ester + H2O (R10117, EC 4.2.1.59). Catalysed by 3-hydroxyacyl-[acyl-carrier-protein] dehydratase: C7S20_14455, C7S20_14700.
5) Enoylglutaryl-[acp] methyl ester => Glutaryl-[acp] methyl ester. Enoylglutaryl-[acp] methyl ester + NADPH + H+ <=> Glutaryl-[acp] methyl ester + NADP+ (R10118, EC 1.3.1.10). Catalysed by enoyl-[acyl-carrier protein] reductase I: C7S20_00490.
6) Glutaryl-[acp] methyl ester => 3-Ketopimeloyl-[acp] methyl ester. Glutaryl-[acp] methyl ester + Malonyl-[acyl-carrier protein] <=> 3-Ketopimeloyl-[acp] methyl ester + CO2 + Acyl-carrier protein (R10119, EC 2.3.1.179, 2.3.1.41). Catalysed by 3-oxoacyl-[acyl-carrier-protein] synthase I: C7S20_14735, C7S20_14450; 3-oxoacyl-[acyl-carrier-protein] synthase II: fabF, C7S20_04120.
7) 3-Ketopimeloyl-[acp] methyl ester => 3-Hydroxypimeloyl-[acp] methyl ester. 3-Ketopimeloyl-[acp] methyl ester + NADPH + H+ <=> 3-Hydroxypimeloyl-[acp] methyl ester + NADP+ (R10120, EC 1.1.1.100). Catalysed by 3-oxoacyl-[acyl-carrier protein] reductase: fabG, C7S20_14385, C7S20_14755, C7S20_14120.
8) 3-Hydroxypimeloyl-[acp] methyl ester => Enoylpimeloyl-[acp] methyl ester. 3-Hydroxypimeloyl-[acp] methyl ester <=> Enoylpimeloyl-[acp] methyl ester + H2O (R10121, EC 4.2.1.59). Catalysed by 3-hydroxyacyl-[acyl-carrier-protein] dehydratase: C7S20_14455, C7S20_14700.
9) Enoylpimeloyl-[acp] methyl ester => Pimeloyl-[acyl-carrier protein] methyl ester. Enoylpimeloyl-[acp] methyl ester + NADPH + H+ <=> Pimeloyl-[acyl-carrier protein] methyl ester + NADP+ (R10122, EC 1.3.1.10). Catalysed by enoyl-[acyl-carrier protein] reductase I: C7S20_00490.
10) Pimeloyl-[acyl-carrier protein] methyl ester => Pimeloyl-[acyl-carrier protein]. Reaction R09725. No gene is listed for this step.

Further reactions
  8-Amino-7-(carboxyamino)nonanoate => Dethiobiotin. 8-Amino-7-(carboxyamino)nonanoate + ATP <=> Dethiobiotin + ADP + Orthophosphate (R12934, EC 6.3.3.3). Catalysed by dethiobiotin synthetase: bioD.
  Biotin => Biotinyl-5'-AMP. ATP + Biotin <=> Diphosphate + Biotinyl-5'-AMP (R01074, EC 6.3.4.15). Catalysed by BirA family transcriptional regulator, biotin operon repressor / biotin---[acetyl-CoA-carboxylase] ligase: C7S20_01435.
  Biotinyl-5'-AMP => Holo-[carboxylase]. Biotinyl-5'-AMP + Apo-[carboxylase] <=> AMP + Holo-[carboxylase] (R05145, EC 6.3.4.15). Catalysed by BirA family transcriptional regulator, biotin operon repressor / biotin---[acetyl-CoA-carboxylase] ligase: C7S20_01435.

Modules complete in this genome
  Biotin biosynthesis, pimeloyl-ACP/CoA => biotin (M00123)
